# AA57G00021 targets

Organism: Aethionema arabicum
Source: PlantRegMap
Method: promoter scan with the factor's binding motif, no further support

Genes with the motif in their promoter (1491):
AA26G00002, AA51G00024, AA61G00387, AA39G00421, AA21G00129, AA96G00087, AA57G00248, AA26G00815, AA53G01316, AA87G00351, AA65G00340, AA53G01074, AA53G00352, AA191G00001, AA61G00436, AA134G00029, AA40G00396, AA44G00634, AA60G00274, AA83G00021, AA140G00005, AA96G00102, AA26G00371, AA23G00016, AA62G00033,
AA4G00041, AA118G00052, AA26G00562, AA679G00002, AA6G00006, AA93G00039, AA44G00166, AA21G00253, AA62G00026, AA43G00014, AA44G00592, AA102G00014, AA21G00351, AA1G00022, AA25G00160, AA787G00002, AA59G00019, AA118G00026, AA32G01144, AA93G00140, AA29G00097, AA150G00004, AA61G00459, AA51G00036, AA7G00031,
AA102G00043, AA29G00317, AA9G00109, AA19G00062, AA105G00013, AA29G00083, AA30G00078, AA44G00254, AA60G00127, AA32G01003, AA16G00133, AA39G00530, AA32G00479, AA148G00002, AA23G00074, AA62G00025, AA132G00006, AA38G00087, AA11G00092, AA87G00345, AA12G00066, AA30G00038, AA9G00146, AA26G00774, AA55G00018,
AA10G00025, AA128G00005, AA102G00287, AA57G00070, AA54G00038, AA9G00107, AA32G00590, AA30G00046, AA19G00191, AA102G00061, AA61G00372, AA30G00197, AA9G00080, AA102G00140, AA39G00375, AA3G00082, AA37G00145, AA18G00234, AA26G00173, AA361G00003, AA18G00243, AA272G00001, AA32G00791, AA33G00242, AA57G00450,
AA26G00221, AA40G00196, AA30G00349, AA62G00005, AA134G00004, AA9G00057, AA123G00005, AA35G00031, AA43G00035, AA53G01321, AA44G00636, AA40G00588, AA30G00377, AA93G00258, AA15G00009, AA240G00002, AA26G00576, AA93G00020, AA26G00816, AA123G00133, AA39G00180, AA39G00189, AA287G00003, AA33G00220, AA33G00074,
AA9G00014, AA61G00324, AA102G00214, AA16G00041, AA39G00280, AA21G00559, AA115G00008, AA46G00204, AA2G00102, AA54G00122, AA124G00014, AA31G00135, AA32G00650, AA35G00040, AA36G00013, AA289G00004, AA26G00032, AA23G00075, AA298G00001, AA3G00141, AA65G00017, AA32G00351, AA93G00114, AA93G00177, AA59G00018,
AA33G00183, AA439G00003, AA53G01378, AA53G01290, AA57G00363, AA26G00081, AA2G00170, AA40G00087, AA107G00003, AA3G00039, AA57G00152, AA1G00080, AA40G00197, AA3G00220, AA37G00092, AA134G00016, AA4G00208, AA12G00004, AA65G00074, AA54G00332, AA39G00491, AA3G00071, AA87G00094, AA96G00117, AA18G00004,
AA67G00009, AA32G00379, AA29G00336, AA9G00105, AA32G00105, AA93G00205, AA11G00041, AA9G00004, AA54G00331, AA39G00385, AA21G00455, AA32G00409, AA10G00042, AA87G00066, AA123G00038, AA67G00030, AA62G00027, AA21G00293, AA32G01004, AA9G00205, AA14G00042, AA44G00625, AA29G00251, AA31G00868, AA9G00095,
AA61G00343, AA39G00286, AA392G00001, AA32G00491, AA658G00001, AA17G00134, AA44G00648, AA50G00063, AA87G00313, AA32G01215, AA25G00059, AA19G00038, AA26G00763, AA63G00055, AA44G00201, AA93G00272, AA63G00013, AA62G00036, AA420G00005, AA159G00004, AA60G00172, AA117G00006, AA4G00130, AA133G00012, AA26G00700,
AA10G00224, AA16G00021, AA4G00226, AA26G00345, AA102G00247, AA10G00045, AA13G00081, AA1G00143, AA10G00416, AA5G00060, AA15G00039, AA263G00002, AA53G00004, AA53G01213, AA53G00614, AA131G00034, AA625G00001, AA44G00567, AA65G00329, AA13G00093, AA12G00003, AA6G00127, AA57G00493, AA26G00617, AA32G00201,
AA57G00026, AA62G00074, AA39G00469, AA53G01037, AA39G00188, AA41G00030, AA178G00002, AA32G00288, AA5G00108, AA53G01340, AA39G00809, AA61G00163, AA81G00062, AA26G00686, AA61G00539, AA27G00061, AA32G01070, AA4G00066, AA61G00089, AA53G00040, AA375G00001, AA102G00125, AA12G00110, AA53G00341, AA40G00245,
AA26G00810, AA65G00307, AA22G00021, AA44G00200, AA44G00293, AA19G00068, AA10G00491, AA196G00004, AA655G00001, AA53G00415, AA123G00042, AA53G00524, AA16G00043, AA44G00568, AA7G00100, AA21G00045, AA33G00252, AA996G00002, AA57G00462, AA499G00003, AA60G00182, AA44G00039, AA46G00034, AA27G00063, AA22G00069,
AA8G00115, AA32G00229, AA61G00675, AA40G00173, AA181G00001, AA3G00077, AA18G00223, AA87G00341, AA9G00130, AA17G00126, AA48G00004, AA352G00002, AA44G00269, AA200G00001, AA299G00001, AA33G00217, AA93G00089, AA39G00806, AA44G00001, AA8G00208, AA53G00779, AA10G00297, AA26G00818, AA447G00004, AA32G01147,
AA57G00164, AA7G00083, AA58G00012, AA27G00204, AA12G00035, AA10G00439, AA40G00053, AA21G00429, AA93G00266, AA32G00836, AA19G00129, AA39G00161, AA39G00177, AA21G00369, AA26G00709, AA39G00317, AA32G00243, AA31G00468, AA8G00082, AA102G00310, AA54G00178, AA32G00863, AA36G00034, AA48G00030, AA61G00177,
AA44G00213, AA93G00022, AA53G01260, AA19G00300, AA10G00017, AA204G00007, AA105G00003, AA37G00009, AA38G00061, AA32G00129, AA21G00441, AA33G00201, AA110G00013, AA538G00001, AA20G00109, AA39G00441, AA54G00348, AA87G00198, AA44G00427, AA61G00168, AA21G00419, AA31G00184, AA18G00114, AA19G00265, AA34G00022,
AA1980G00002, AA30G00376, AA169G00012, AA17G00093, AA75G00006, AA23G00101, AA46G00086, AA20G00115, AA32G01179, AA54G00064, AA26G00602, AA32G00668, AA46G00122, AA455G00001, AA90G00014, AA61G00070, AA485G00001, AA62G00029, AA78G00034, AA53G00332, AA290G00002, AA61G00050, AA1972G00001, AA39G00554, AA312G00005,
AA53G00404, AA54G00230, AA4G00010, AA57G00085, AA31G00425, AA37G00035, AA87G00071, AA61G00046, AA123G00178, AA16G00075, AA31G00122, AA37G00151, AA31G00508, AA60G00170, AA19G00174, AA93G00155, AA268G00004, AA57G00231, AA61G00265, AA9G00072, AA40G00450, AA18G00020, AA39G00328, AA6G00302, AA53G00275,
AA49G00036, AA203G00001, AA54G00027, AA3G00221, AA60G00098, AA5G00249, AA15G00144, AA10G00350, AA22G00003, AA2270G00001, AA39G00032, AA61G00391, AA26G00712, AA74G00003, AA22G00042, AA3G00140, AA6G00077, AA53G01379, AA31G00454, AA8G00179, AA102G00004, AA12G00091, AA20G00005, AA33G00279, AA57G00448,
AA31G00714, AA16G00014, AA26G00732, AA21G00447, AA31G00476, AA31G00774, AA33G00247, AA61G00390, AA31G00188, AA53G00285, AA44G00136, AA44G00198, AA60G00006, AA1614G00001, AA19G00453, AA32G00917, AA32G01125, AA183G00004, AA1162G00001, AA53G00427, AA1972G00002, AA61G00377, AA40G00221, AA81G00051, AA61G00249,
AA31G00320, AA31G00137, AA53G00756, AA32G01175, AA44G00661, AA32G00630, AA60G00034, AA53G00814, AA65G00283, AA16G00035, AA102G00098, AA15G00119, AA10G00078, AA114G00001, AA39G00777, AA53G01258, AA81G00056, AA13G00039, AA13G00084, AA69G00026, AA84G00016, AA39G00445, AA31G00524, AA205G00006, AA19G00298,
AA37G00157, AA63G00053, AA26G00197, AA1178G00001, AA32G00168, AA32G00730, AA90G00015, AA40G00269, AA40G00623, AA44G00175, AA570G00002, AA210G00005, AA30G00202, AA38G00001, AA31G00158, AA57G00468, AA12G00218, AA8G00256, AA53G00344, AA46G00051, AA32G00267, AA53G01383, AA7G00136, AA12G00061, AA53G01372,
AA6G00325, AA262G00003, AA53G01140, AA87G00328, AA134G00043, AA53G00940, AA60G00282, AA9G00148, AA33G00253, AA54G00407, AA30G00346, AA287G00001, AA53G00324, AA32G00376, AA20G00105, AA29G00040, AA10G00226, AA26G00514, AA44G00704, AA53G00771, AA39G00158, AA37G00143, AA93G00123, AA81G00037, AA46G00042,
AA61G00500, AA44G00650, AA34G00012, AA276G00003, AA57G00333, AA61G00054, AA30G00165, AA81G00067, AA16G00088, AA128G00006, AA40G00425, AA74G00028, AA31G00619, AA166G00012, AA606G00002, AA57G00306, AA996G00003, AA40G00344, AA21G00282, AA240G00004, AA116G00006, AA21G00349, AA31G00434, AA31G00851, AA15G00257,
AA32G00613, AA176G00005, AA32G00368, AA93G00016, AA39G00267, AA123G00047, AA123G00041, AA6G00331, AA31G00308, AA44G00359, AA12G00169, AA151G00009, AA11G00101, AA13G00136, AA4G00125, AA10G00247, AA30G00020, AA40G00436, AA44G00514, AA2G00212, AA31G00356, AA48G00022, AA746G00001, AA21G00104, AA87G00319,
AA476G00001, AA36G00033, AA49G00051, AA51G00025, AA87G00253, AA57G00362, AA89G00022, AA11G00058, AA40G00371, AA87G00334, AA19G00108, AA303G00008, AA32G00734, AA39G00790, AA33G00299, AA12G00128, AA32G00444, AA53G00437, AA8G00056, AA40G00093, AA134G00028, AA19G00372, AA32G00381, AA156G00004, AA26G00295,
AA1G00146, AA106G00006, AA2G00090, AA118G00063, AA21G00105, AA93G00124, AA6G00057, AA40G00238, AA1029G00001, AA39G00101, AA57G00001, AA17G00067, AA123G00046, AA32G00935, AA26G00334, AA29G00194, AA63G00020, AA3G00190, AA35G00009, AA38G00097, AA26G00343, AA16G00093, AA57G00196, AA204G00003, AA53G00610,
AA4G00180, AA29G00036, AA96G00152, AA53G00033, AA9G00081, AA33G00224, AA147G00001, AA90G00013, AA29G00273, AA33G00192, AA54G00368, AA33G00218, AA60G00194, AA5G00199, AA557G00001, AA3G00166, AA13G00068, AA32G00617, AA123G00017, AA18G00218, AA32G00918, AA19G00203, AA61G00597, AA31G00509, AA30G00212,
AA60G00042, AA93G00116, AA21G00468, AA25G00161, AA53G00570, AA39G00367, AA858G00005, AA61G00655, AA73G00003, AA31G00310, AA50G00059, AA57G00089, AA102G00202, AA19G00005, AA3G00067, AA13G00005, AA87G00047, AA32G00594, AA30G00264, AA40G00534, AA39G00494, AA88G00014, AA32G00835, AA44G00635, AA168G00044,
AA53G01404, AA31G00305, AA21G00459, AA1469G00001, AA36G00056, AA1558G00001, AA8G00065, AA87G00366, AA8G00265, AA69G00006, AA39G00446, AA61G00251, AA151G00003, AA16G00069, AA39G00626, AA1372G00001, AA4G00280, AA62G00032, AA32G00092, AA10G00438, AA44G00485, AA31G00022, AA50G00046, AA5G00167, AA43G00114,
AA8G00154, AA32G01094, AA7G00097, AA29G00061, AA74G00016, AA46G00186, AA5G00197, AA19G00054, AA4G00259, AA15G00099, AA15G00268, AA6G00030, AA10G00010, AA53G01144, AA53G00473, AA61G00558, AA58G00001, AA29G00115, AA53G01235, AA8G00021, AA5G00101, AA31G00383, AA65G00146, AA21G00379, AA53G00892,
AA26G00759, AA96G00053, AA398G00002, AA93G00247, AA37G00134, AA49G00035, AA33G00086, AA7G00043, AA31G00174, AA24G00034, AA67G00037, AA61G00520, AA53G00218, AA123G00043, AA44G00539, AA31G00406, AA13G00105, AA72G00018, AA19G00242, AA17G00096, AA32G01114, AA35G00032, AA57G00051, AA39G00027, AA32G00392,
AA3G00262, AA53G01401, AA31G00097, AA21G00477, AA43G00081, AA53G01177, AA118G00028, AA11G00144, AA483G00005, AA35G00036, AA15G00305, AA15G00115, AA60G00166, AA30G00339, AA57G00065, AA60G00165, AA10G00315, AA37G00116, AA351G00003, AA31G00142, AA11G00052, AA87G00112, AA67G00025, AA99G00003, AA65G00285,
AA113G00013, AA79G00010, AA10G00254, AA15G00070, AA26G00824, AA108G00005, AA5G00198, AA21G00355, AA31G00773, AA93G00193, AA10G00151, AA29G00135, AA21G00100, AA39G00802, AA60G00014, AA39G00730, AA87G00073, AA18G00230, AA102G00096, AA32G01200, AA30G00203, AA61G00319, AA37G00131, AA40G00303, AA62G00028,
AA72G00003, AA131G00072, AA65G00126, AA46G00216, AA19G00299, AA105G00022, AA78G00012, AA35G00066, AA33G00193, AA3G00172, AA44G00640, AA23G00027, AA65G00210, AA4G00173, AA152G00003, AA39G00489, AA134G00002, AA53G00392, AA39G00644, AA6G00307, AA1165G00002, AA44G00517, AA188G00002, AA53G00235, AA44G00426,
AA148G00001, AA198G00025, AA39G00444, AA39G00221, AA44G00149, AA57G00208, AA32G00622, AA289G00003, AA9G00087, AA32G00497, AA44G00174, AA61G00078, AA60G00206, AA40G00072, AA21G00292, AA26G00115, AA8G00334, AA44G00364, AA11G00106, AA21G00358, AA76G00011, AA102G00331, AA21G00074, AA46G00215, AA83G00011,
AA61G00537, AA26G00225, AA39G00143, AA2020G00001, AA347G00004, AA62G00034, AA39G00397, AA91G00004, AA31G00797, AA53G00622, AA15G00071, AA32G00978, AA53G01231, AA18G00056, AA123G00045, AA3G00169, AA87G00261, AA6G00220, AA53G00428, AA119G00012, AA30G00335, AA39G00426, AA39G00736, AA246G00005, AA32G00892,
AA30G00231, AA26G00224, AA12G00206, AA55G00035, AA21G00183, AA53G01259, AA71G00019, AA30G00071, AA20G00113, AA32G01087, AA67G00020, AA44G00224, AA91G00005, AA24G00035, AA102G00050, AA31G00510, AA44G00717, AA37G00029, AA53G00898, AA205G00004, AA51G00007, AA143G00004, AA15G00171, AA53G00730, AA262G00002,
AA39G00058, AA231G00014, AA49G00048, AA31G00030, AA11G00112, AA21G00010, AA11G00066, AA114G00003, AA31G00487, AA32G00013, AA8G00236, AA394G00014, AA53G00329, AA13G00026, AA93G00191, AA19G00130, AA1G00183, AA3G00003, AA87G00257, AA60G00101, AA53G01218, AA18G00156, AA15G00100, AA39G00266, AA30G00033,
AA60G00202, AA61G00318, AA1017G00002, AA13G00137, AA44G00167, AA346G00002, AA32G01073, AA198G00005, AA102G00210, AA39G00079, AA61G00088, AA15G00266, AA119G00017, AA19G00282, AA28G00026, AA6G00304, AA53G00424, AA2G00103, AA54G00084, AA116G00001, AA19G00264, AA62G00035, AA38G00092, AA10G00099, AA39G00756,
AA4G00126, AA32G00982, AA154G00006, AA40G00372, AA57G00323, AA19G00483, AA1G00085, AA96G00068, AA13G00066, AA10G00412, AA25G00084, AA15G00105, AA6G00052, AA32G00475, AA8G00212, AA87G00210, AA31G00687, AA7G00065, AA189G00002, AA5G00155, AA53G00356, AA65G00176, AA3G00202, AA149G00007, AA30G00201,
AA97G00038, AA55G00068, AA186G00003, AA21G00160, AA554G00006, AA26G00377, AA10G00460, AA53G00240, AA32G01240, AA53G01244, AA21G00451, AA250G00005, AA62G00080, AA53G01296, AA27G00014, AA93G00111, AA61G00301, AA64G00025, AA61G00170, AA61G00426, AA44G00360, AA39G00455, AA25G00135, AA37G00036, AA1G00113,
AA61G00186, AA37G00148, AA37G00097, AA41G00020, AA255G00006, AA4G00055, AA20G00108, AA39G00500, AA19G00328, AA106G00015, AA21G00233, AA61G00645, AA26G00540, AA396G00002, AA97G00039, AA61G00135, AA20G00110, AA37G00089, AA26G00533, AA35G00033, AA44G00153, AA9G00091, AA16G00062, AA12G00096, AA63G00027,
AA21G00566, AA87G00124, AA93G00102, AA39G00422, AA37G00011, AA32G00600, AA40G00373, AA5G00143, AA41G00049, AA60G00099, AA123G00039, AA64G00004, AA60G00203, AA32G00752, AA62G00030, AA87G00192, AA23G00014, AA52G00015, AA19G00314, AA309G00004, AA53G01396, AA26G00541, AA31G00632, AA93G00192, AA57G00187,
AA46G00014, AA65G00060, AA1237G00001, AA32G01126, AA15G00200, AA123G00101, AA6G00125, AA26G00611, AA118G00014, AA105G00026, AA123G00066, AA5G00166, AA52G00064, AA32G00408, AA4G00176, AA26G00047, AA62G00031, AA540G00003, AA61G00072, AA284G00002, AA32G01142, AA571G00002, AA41G00038, AA52G00056, AA12G00060,
AA26G00044, AA224G00002, AA35G00072, AA25G00056, AA170G00003, AA11G00042, AA5G00053, AA8G00057, AA33G00149, AA65G00101, AA15G00166, AA886G00001, AA32G00669, AA39G00253, AA18G00050, AA26G00804, AA102G00342, AA56G00031, AA1938G00001, AA54G00002, AA394G00008, AA21G00011, AA79G00032, AA80G00003, AA31G00352,
AA32G00916, AA53G00217, AA77G00024, AA44G00637, AA54G00330, AA57G00206, AA31G00311, AA26G00622, AA44G00151, AA26G00378, AA44G00428, AA11G00030, AA198G00006, AA32G00955, AA4G00164, AA53G01412, AA9G00188, AA29G00227, AA31G00748, AA134G00014, AA3G00196, AA60G00279, AA61G00295, AA31G00873, AA31G00883,
AA4G00036, AA89G00015, AA30G00027, AA398G00001, AA61G00252, AA32G00026, AA33G00013, AA21G00035, AA31G00145, AA240G00007, AA26G00356, AA118G00034, AA8G00301, AA94G00006, AA61G00453, AA23G00047, AA37G00091, AA39G00190, AA65G00217, AA39G00443, AA26G00342, AA54G00356, AA53G00445, AA93G00076, AA65G00124,
AA35G00025, AA93G00187, AA48G00023, AA361G00001, AA275G00003, AA33G00131, AA6G00348, AA32G00224, AA53G00395, AA32G00984, AA53G01171, AA4G00105, AA2131G00001, AA102G00212, AA6G00129, AA39G00368, AA31G00093, AA79G00025, AA87G00301, AA79G00046, AA60G00096, AA66G00022, AA21G00036, AA123G00013, AA53G00459,
AA715G00001, AA53G00601, AA19G00210, AA28G00002, AA33G00011, AA15G00310, AA3G00018, AA32G00867, AA37G00164, AA19G00332, AA31G00285, AA40G00429, AA31G00511, AA37G00031, AA5G00080, AA52G00058, AA228G00010, AA26G00376, AA87G00353, AA17G00072, AA2G00194, AA18G00019, AA61G00673, AA20G00114, AA31G00560,
AA561G00001, AA3G00163, AA54G00351, AA26G00614, AA102G00246, AA10G00329, AA54G00104, AA62G00016, AA96G00013, AA62G00006, AA54G00312, AA1312G00001, AA9G00194, AA32G00297, AA33G00129, AA39G00344, AA87G00338, AA39G00773, AA21G00034, AA39G00420, AA56G00053, AA102G00183, AA61G00526, AA87G00186, AA15G00167,
AA15G00155, AA40G00442, AA39G00688, AA8G00020, AA11G00004, AA578G00001, AA53G00575, AA139G00004, AA10G00048, AA53G01353, AA32G00560, AA29G00303, AA3G00249, AA32G00649, AA31G00858, AA15G00126, AA1455G00003, AA24G00048, AA187G00004, AA13G00095, AA53G01300, AA61G00176, AA118G00053, AA44G00300, AA53G00895,
AA26G00379, AA44G00366, AA996G00004, AA53G00556, AA93G00237, AA65G00322, AA32G00428, AA4G00300, AA40G00394, AA31G00098, AA329G00004, AA10G00172, AA123G00083, AA53G01333, AA4G00233, AA26G00736, AA19G00433, AA42G00035, AA53G00824, AA41G00023, AA93G00257, AA102G00225, AA44G00016, AA31G00599, AA61G00464,
AA44G00716, AA44G00239, AA40G00080, AA31G00724, AA19G00428, AA347G00006, AA8G00330, AA33G00050, AA87G00078, AA30G00177, AA32G01141, AA79G00036, AA2G00083, AA19G00113, AA31G00374, AA53G00640, AA10G00390, AA31G00229, AA9G00079, AA63G00032, AA26G00494, AA10G00153, AA46G00182, AA20G00090, AA31G00138,
AA43G00102, AA26G00359, AA96G00106, AA134G00023, AA19G00003, AA102G00207, AA36G00012, AA90G00005, AA53G00717, AA9G00093, AA32G00938, AA19G00239, AA504G00001, AA31G00216, AA102G00208, AA44G00048, AA34G00045, AA53G00873, AA61G00489, AA204G00002, AA78G00002, AA21G00541, AA54G00121, AA41G00048, AA32G00075,
AA96G00061, AA44G00155, AA116G00011, AA32G00462, AA40G00222, AA123G00037, AA93G00075, AA44G00572, AA766G00001, AA858G00004, AA16G00076, AA214G00008, AA33G00123, AA33G00026, AA198G00026, AA15G00194, AA462G00003, AA369G00005, AA4G00205, AA24G00045, AA40G00635, AA237G00004, AA87G00100, AA119G00014, AA44G00336,
AA123G00044, AA26G00108, AA227G00003, AA55G00060, AA279G00002, AA62G00052, AA193G00002, AA20G00025, AA20G00099, AA28G00011, AA15G00322, AA27G00195, AA54G00434, AA39G00384, AA25G00105, AA32G00524, AA4G00074, AA31G00066, AA1G00131, AA1643G00001, AA53G00555, AA15G00188, AA26G00596, AA61G00629, AA102G00026,
AA224G00007, AA35G00026, AA621G00001, AA2G00073, AA26G00068, AA42G00009, AA4G00174, AA13G00038, AA92G00002, AA39G00427, AA6G00266, AA89G00002, AA26G00358, AA104G00007, AA20G00107, AA32G00112, AA305G00005, AA33G00346, AA16G00102, AA53G01397, AA13G00117, AA44G00012, AA102G00129, AA43G00013, AA31G00473,
AA39G00588, AA11G00073, AA53G01254, AA37G00109, AA57G00445, AA93G00084, AA31G00092, AA81G00040, AA395G00002, AA65G00153, AA53G00452, AA87G00109, AA57G00126, AA118G00051, AA60G00134, AA53G01285, AA59G00020, AA271G00008, AA15G00069, AA30G00024, AA39G00357, AA88G00015, AA57G00241, AA21G00053, AA21G00252,
AA54G00096, AA40G00259, AA87G00049, AA125G00014, AA61G00160, AA8G00047, AA53G00660, AA7G00070, AA54G00221, AA53G00520, AA6G00267, AA44G00638, AA28G00009, AA43G00005, AA31G00333, AA93G00158, AA41G00022, AA21G00264, AA8G00106, AA97G00041, AA54G00103, AA19G00189, AA10G00304, AA48G00034, AA29G00082,
AA53G00933, AA26G00437, AA65G00032, AA32G00499, AA2G00163, AA10G00320, AA123G00040, AA10G00257, AA20G00116, AA102G00213, AA3G00184, AA102G00015, AA44G00152, AA8G00011, AA40G00075, AA31G00309
